AGORA2 Bacteroides uniformis ERR1203944: Glutamate metabolism
Organism: Bacteroides uniformis ERR1203944
7 reactions and 11 genes.

1. glutamate racemase (GLUR), EC 5.1.1.3
   D-Glutamate <=> L-glutamate  (cytosol)
   Genes: ERR1203944.contigs.RAST.CDS.3025

2. Glutamine Synthetase (GLNS), EC 6.3.1.2
   ATP + L-glutamate + Ammonium => ADP + L-glutamine + H+ + phosphate  (cytosol)
   Genes: (ERR1203944.contigs.RAST.CDS.2575 or ERR1203944.contigs.RAST.CDS.3637) or ERR1203944.contigs.RAST.CDS.1632

3. glutaminase (GLUN), EC 1.4.1.13, 1.4.7.1, 3.5.1.2, 3.5.1.38, 4.3.3.6, 6.3.4.2, 6.3.5.2, 6.3.5.4, 6.3.5.5
   L-glutamine + H2O => L-glutamate + Ammonium  (cytosol)
   Genes: ERR1203944.contigs.RAST.CDS.1448 or ERR1203944.contigs.RAST.CDS.4083

4. Glutamate Decarboxylase (GLUDC), EC 4.1.1.15
   L-glutamate + H+ => 4-Aminobutanoate + CO2  (cytosol)
   Genes: ERR1203944.contigs.RAST.CDS.1447

5. glutamate dehydrogenase (NAD) (GLUDxi), EC 1.4.1.4
   L-glutamate + H2O + NAD+ => 2-Oxoglutarate + H+ + NADH + Ammonium  (cytosol)
   Genes: ERR1203944.contigs.RAST.CDS.3594 or ERR1203944.contigs.RAST.CDS.3575

6. glutamate dehydrogenase (NADP) (GLUDy), EC 1.4.1.4
   L-glutamate + H2O + NADP+ <=> 2-Oxoglutarate + H+ + NADPH + Ammonium  (cytosol)
   Genes: ERR1203944.contigs.RAST.CDS.3594

7. L-Glutamate:NADP+ oxidoreductase (transaminating) (GLUOX), EC 1.4.1.13
   2 L-glutamate + NADP+ <=> 2-Oxoglutarate + L-glutamine + H+ + NADPH  (cytosol)
   Genes: ERR1203944.contigs.RAST.CDS.2545 and ERR1203944.contigs.RAST.CDS.2546

Genes: ERR1203944.contigs.RAST.CDS.2575, ERR1203944.contigs.RAST.CDS.3637, ERR1203944.contigs.RAST.CDS.1632, ERR1203944.contigs.RAST.CDS.1447, ERR1203944.contigs.RAST.CDS.3594, ERR1203944.contigs.RAST.CDS.3575, ERR1203944.contigs.RAST.CDS.1448, ERR1203944.contigs.RAST.CDS.4083, ERR1203944.contigs.RAST.CDS.2545, ERR1203944.contigs.RAST.CDS.2546, ERR1203944.contigs.RAST.CDS.3025